Organism: Lactiplantibacillus xiangfangensis. Proteins placed by automatic annotation (unreviewed entries).

Member: tRNA (guanine(46)-N(7))-methyltransferase (EC 2.1.1.33). Genes: trmB (IV64_GL002201, A0A0R2MD83)
  guanosine(46) in tRNA + S-adenosyl-L-methionine = N(7)-methylguanosine(46) in tRNA + S-adenosyl-L-homocysteine [RHEA:42708]

Pathway: N(7)-methylguanine-tRNA biosynthesis (trna modification) in Lactiplantibacillus xiangfangensis.
